Organism: Aureimonas jatrophae. Proteins placed by automatic annotation (unreviewed entries).

Member: acyl phosphate:glycerol-3-phosphate acyltransferase (EC 2.3.1.275). Genes: plsY (SAMN05192530_11337, A0A1H0MCC1)
  an acyl phosphate + sn-glycerol 3-phosphate = a 1-acyl-sn-glycero-3-phosphate + phosphate [RHEA:34075]
Member: phosphate acyltransferase (EC 2.3.1.274). Genes: plsX (SAMN05192530_103322, A0A1H0GTL9)
  a fatty acyl-[ACP] + phosphate = an acyl phosphate + holo-[ACP] [RHEA:42292]

Pathway: phospholipid metabolism (lipid metabolism) in Aureimonas jatrophae.
